# Alanine, aspartate and glutamate metabolism - Roseinatronobacter sp. S2
KEGG pathway pbae00250
Organism: Roseinatronobacter sp. S2 (Prokaryotes > Bacteria > Alphaproteobacteria > Roseinatronobacter)
Derived from the reference map by orthology, which does not show that the pathway is active here.
Class: Metabolism > Amino acid metabolism

[Reactions]
* Succinate semialdehyde => Succinate. Succinate semialdehyde + NAD+ + H2O <=> Succinate + NADH + H+ (R00713, EC 1.2.1.16). Catalysed by succinate-semialdehyde dehydrogenase / glutarate-semialdehyde dehydrogenase: P8S53_01025, P8S53_04020, P8S53_19120.
* Succinate semialdehyde => Succinate. Succinate semialdehyde + NADP+ + H2O <=> Succinate + NADPH + H+ (R00714, EC 1.2.1.16, 1.2.1.79). Catalysed by succinate-semialdehyde dehydrogenase / glutarate-semialdehyde dehydrogenase: P8S53_01025, P8S53_04020, P8S53_19120.
* L-Glutamate <=> Ammonia + 2-Oxoglutarate. L-Glutamate + NAD+ + H2O <=> 2-Oxoglutarate + Ammonia + NADH + H+ (R00243, EC 1.4.1.3). Catalysed by glutamate dehydrogenase (NAD(P)+): P8S53_11465.
* L-Glutamate <=> Ammonia + 2-Oxoglutarate. L-Glutamate + NADP+ + H2O <=> 2-Oxoglutarate + Ammonia + NADPH + H+ (R00248, EC 1.4.1.13, 1.4.1.3, 1.4.1.4). Catalysed by glutamate dehydrogenase (NAD(P)+): P8S53_11465; glutamate dehydrogenase (NADP+): gdhA (P8S53_20410); glutamate synthase (NADPH) large chain: gltB (P8S53_06070); glutamate synthase (NADPH) small chain: P8S53_06065.
* L-Glutamine + 2-Oxoglutarate => L-Glutamate. 2 L-Glutamate + NADP+ <=> L-Glutamine + 2-Oxoglutarate + NADPH + H+ (R00114, EC 1.4.1.13). Catalysed by glutamate synthase (NADPH) large chain: gltB; glutamate synthase (NADPH) small chain: P8S53_06065.
* L-Glutamate => L-Glutamine. ATP + L-Glutamate + Ammonia <=> ADP + Orthophosphate + L-Glutamine (R00253, EC 6.3.1.2). Catalysed by glutamine synthetase: glnT (P8S53_06965), P8S53_12120, P8S53_12905, P8S53_12915, glnA (P8S53_13325).
* L-Glutamine => Ammonia + L-Glutamate. L-Glutamine + H2O <=> L-Glutamate + Ammonia (R00256, EC 3.5.1.2, 6.3.5.5). Catalysed by carbamoyl-phosphate synthase large subunit: carB (P8S53_04555); carbamoyl-phosphate synthase small subunit: carA (P8S53_09985); phosphoribosylformylglycinamidine synthase subunit PurQ / glutaminase: purQ (P8S53_03380).
* L-Glutamine => Carbamoyl phosphate. 2 ATP + L-Glutamine + HCO3- + H2O <=> 2 ADP + Orthophosphate + L-Glutamate + Carbamoyl phosphate (R00575, EC 6.3.5.5). Catalysed by carbamoyl-phosphate synthase large subunit: carB; carbamoyl-phosphate synthase small subunit: carA.
* L-Glutamine => D-Glucosamine 6-phosphate. L-Glutamine + D-Fructose 6-phosphate <=> L-Glutamate + D-Glucosamine 6-phosphate (R00768, EC 2.6.1.16). Catalysed by glutamine---fructose-6-phosphate transaminase (isomerizing): P8S53_06370, glmS (P8S53_11135).
* L-Glutamine => 5-Phosphoribosylamine. 5-Phosphoribosylamine + Diphosphate + L-Glutamate <=> L-Glutamine + 5-Phospho-alpha-D-ribose 1-diphosphate + H2O (R01072, EC 2.4.2.14). Catalysed by amidophosphoribosyltransferase: purF (P8S53_06135).
* (S)-1-Pyrroline-5-carboxylate <=> L-Glutamate. (S)-1-Pyrroline-5-carboxylate + NAD+ + 2 H2O <=> L-Glutamate + NADH + H+ (R00707, EC 1.2.1.88). Catalysed by RHH-type transcriptional regulator, proline utilization regulon repressor / proline dehydrogenase / delta 1-pyrroline-5-carboxylate dehydrogenase: putA (P8S53_15330).
* (S)-1-Pyrroline-5-carboxylate <=> L-Glutamate. (S)-1-Pyrroline-5-carboxylate + NADP+ + 2 H2O <=> L-Glutamate + NADPH + H+ (R00708, EC 1.2.1.88). Catalysed by RHH-type transcriptional regulator, proline utilization regulon repressor / proline dehydrogenase / delta 1-pyrroline-5-carboxylate dehydrogenase: putA.
* Pyruvate => L-Alanine. L-Alanine + NAD+ + H2O <=> Pyruvate + Ammonia + NADH + H+ (R00396, EC 1.4.1.1). Catalysed by alanine dehydrogenase: ald (P8S53_00250).
* L-Aspartate <=> Oxaloacetate. L-Aspartate + 2-Oxoglutarate <=> Oxaloacetate + L-Glutamate (R00355, EC 2.6.1.1). Catalysed by aspartate aminotransferase: P8S53_11045.
* L-Aspartate => Oxaloacetate. L-Aspartate + H2O + Oxygen <=> Oxaloacetate + Ammonia + Hydrogen peroxide (R00357, EC 1.4.3.16). Catalysed by L-aspartate oxidase: P8S53_09275.
* L-Aspartate => N6-(1,2-Dicarboxyethyl)-AMP. GTP + IMP + L-Aspartate <=> GDP + Orthophosphate + N6-(1,2-Dicarboxyethyl)-AMP (R01135, EC 6.3.4.4). Catalysed by adenylosuccinate synthase: P8S53_03270.
* N6-(1,2-Dicarboxyethyl)-AMP => Fumarate. N6-(1,2-Dicarboxyethyl)-AMP <=> Fumarate + AMP (R01083, EC 4.3.2.2). Catalysed by adenylosuccinate lyase: purB (P8S53_10075).
* L-Aspartate => N-Carbamoyl-L-aspartate. Carbamoyl phosphate + L-Aspartate <=> Orthophosphate + N-Carbamoyl-L-aspartate (R01397, EC 2.1.3.2). Catalysed by aspartate carbamoyltransferase catalytic subunit: P8S53_00845.
* L-Aspartate => N-(L-Arginino)succinate. ATP + L-Citrulline + L-Aspartate <=> AMP + Diphosphate + N-(L-Arginino)succinate (R01954, EC 6.3.4.5). Catalysed by argininosuccinate synthase: P8S53_06665.
* N-(L-Arginino)succinate => Fumarate. N-(L-Arginino)succinate <=> Fumarate + L-Arginine (R01086, EC 4.3.2.1). Catalysed by argininosuccinate lyase: argH (P8S53_02845), argH (P8S53_19450).
